Glycogen biosynthesis in endosymbiont of Tevnia jerichonana (vent Tica)

Class: Glycan biosynthesis. Proteins placed by automatic annotation (unreviewed entries).

Member: glucose-1-phosphate adenylyltransferase (EC 2.7.7.27). Genes: glgC (TevJSym_ac01030, G2FCH7)
  alpha-D-glucose 1-phosphate + ATP + H(+) = ADP-alpha-D-glucose + diphosphate [RHEA:12120]
Member: starch synthase (EC 2.4.1.21). Genes: glgA1 (TevJSym_ac01060, G2FCI0)
  [(1->4)-alpha-D-glucosyl](n) + ADP-alpha-D-glucose = [(1->4)-alpha-D-glucosyl](n+1) + ADP + H(+) [RHEA:18189]
Other members. Genes: glgB (TevJSym_ac01040, G2FCH8)
